Organism: Beijerinckia indica sub indica ATCC 9039, genome GCF_000019845.1 (Alphaproteobacteria); 6 of 8 orthologous groups of one pathway present.

- Zwf, Glucose-6-phosphate dehydrogenase (COG0364; EC 1.1.1.49): BIND_RS02330 (WP_012383469.1, 535 aa), BIND_RS14460 (WP_012385787.1, 492 aa)
- Pgl, 6-phosphogluconolactonase (COG0363; EC 3.1.1.31): BIND_RS02320 (WP_012383467.1, 241 aa)
- Rpe, Ribulose-5-phosphate 3-epimerase (COG0036; EC 5.1.3.1): BIND_RS05195 (WP_012384024.1, 225 aa)
- RpiA, Ribose 5-phosphate isomerase A (COG0120; EC 5.3.1.6): BIND_RS04475 (WP_012383886.1, 236 aa)
- TktA, Transketolase (COG0021; EC 2.2.1.1): BIND_RS02340 (WP_012383471.1, 698 aa), BIND_RS19300 (WP_012382959.1, 665 aa)
- TalB, Transaldolase (COG0176; EC 2.2.1.2): BIND_RS16400 (WP_012386142.1, 324 aa), BIND_RS19305 (WP_041779085.1, 323 aa)
Not found in this genome: Gnd (COG0362), RpiB (COG0698)

Pathway or system: Pentose phosphate pathway.
